Clusters of the STRING functional association network
Organism: Fusarium kuroshium
Each line gives the genes, then the name.

CDV36_015555 (DUF2236 domain-containing protein); CDV36_015377 (Histone H2A); CDV36_014770 (Histone acetyltransferase type B subunit 2); CDV36_013673 (Uncharacterized protein); CDV36_013590 (WD_REPEATS_REGION domain-containing protein); CDV36_012384 (Histone H3-like centromeric protein hH3v); CDV36_012256 (Histone H3); CDV36_012255 (Histone H4); CDV36_012018 (Uncharacterized protein); CDV36_011868 (Uncharacterized protein); CDV36_011319 (Histone domain-containing protein); CDV36_009852 (Histone acetyltransferase type B catalytic subunit); CDV36_009387 (WD_REPEATS_REGION domain-containing protein); CDV36_009135 (PHD-type domain-containing protein); CDV36_009369 (Uncharacterized protein); CDV36_008451 (Uncharacterized protein); CDV36_006593 (WD_REPEATS_REGION domain-containing protein); CDV36_006588 (Uncharacterized protein); CDV36_006457 (Uncharacterized protein); CDV36_006260 (PH domain-containing protein); CDV36_005554 (H15 domain-containing protein); CDV36_005357 (B30.2/SPRY domain-containing protein); CDV36_004013 (SHNi-TPR domain-containing protein); CDV36_003605 (Uncharacterized protein); CDV36_003411 (BAH domain-containing protein); CDV36_002463 (Fe2OG dioxygenase domain-containing protein); CDV36_002408 (Histone H2A); CDV36_002407 (Histone H2B); CDV36_002421 (Histone H4); CDV36_002095 (Uncharacterized protein) -> Structural constituent of chromatin, and Histone methyltransferase complex
CDV36_014865 (Uncharacterized protein); CDV36_012538 (Carboxypeptidase); CDV36_010795 (Peptidase A1 domain-containing protein); CDV36_008911 (Uncharacterized protein); CDV36_007538 (NmrA domain-containing protein); CDV36_007517 (Uncharacterized protein); CDV36_005789 (Uncharacterized protein); CDV36_005144 (Uncharacterized protein); CDV36_004254 (Uncharacterized protein); CDV36_003104 (Uncharacterized protein); CDV36_001486 (Peptidase A1 domain-containing protein); CDV36_001485 (Uncharacterized protein) -> Serine carboxypeptidase, and Aspartic-type peptidase activity
CDV36_015555 (DUF2236 domain-containing protein); CDV36_015377 (Histone H2A); CDV36_014770 (Histone acetyltransferase type B subunit 2); CDV36_012384 (Histone H3-like centromeric protein hH3v); CDV36_012256 (Histone H3); CDV36_012255 (Histone H4); CDV36_009852 (Histone acetyltransferase type B catalytic subunit); CDV36_009369 (Uncharacterized protein); CDV36_008451 (Uncharacterized protein); CDV36_006593 (WD_REPEATS_REGION domain-containing protein); CDV36_005554 (H15 domain-containing protein); CDV36_004013 (SHNi-TPR domain-containing protein); CDV36_003605 (Uncharacterized protein); CDV36_002463 (Fe2OG dioxygenase domain-containing protein); CDV36_002408 (Histone H2A); CDV36_002407 (Histone H2B); CDV36_002421 (Histone H4) -> Structural constituent of chromatin, and JmjN domain
CDV36_014120 (Septin-type G domain-containing protein); CDV36_013039 (Septin-type G domain-containing protein); CDV36_010880 (Septin-type G domain-containing protein); CDV36_008335 (Septin-type G domain-containing protein); CDV36_006904 (Uncharacterized protein); CDV36_005408 (Septin spn2); CDV36_003759 (G domain-containing protein); CDV36_002926 (Septin-type G domain-containing protein) -> Septin-type guanine nucleotide-binding (G) domain, and Bacterial invasion of epithelial cells
CDV36_015555 (DUF2236 domain-containing protein); CDV36_015377 (Histone H2A); CDV36_012256 (Histone H3); CDV36_012255 (Histone H4); CDV36_009369 (Uncharacterized protein); CDV36_008451 (Uncharacterized protein); CDV36_006593 (WD_REPEATS_REGION domain-containing protein); CDV36_005554 (H15 domain-containing protein); CDV36_003605 (Uncharacterized protein); CDV36_002463 (Fe2OG dioxygenase domain-containing protein); CDV36_002408 (Histone H2A); CDV36_002407 (Histone H2B) -> Structural constituent of chromatin, and JmjN domain
CDV36_016014 (Uncharacterized protein); CDV36_015303 (BHLH domain-containing protein); CDV36_013780 (Peptidase_S8 domain-containing protein); CDV36_013839 (Peptidase_S8 domain-containing protein); CDV36_013642 (DUF1746 domain-containing protein); CDV36_013225 (BHLH domain-containing protein); CDV36_012984 (Rhomboid domain-containing protein); CDV36_012411 (Uncharacterized protein); CDV36_011936 (BHLH domain-containing protein); CDV36_011572 (Uncharacterized protein); CDV36_011339 (BHLH domain-containing protein); CDV36_010761 (BHLH domain-containing protein); CDV36_010247 (BHLH domain-containing protein); CDV36_010124 (Uncharacterized protein); CDV36_010058 (SSD domain-containing protein); CDV36_009088 (BHLH domain-containing protein); CDV36_008238 (RING-type domain-containing protein); CDV36_004557 (BHLH domain-containing protein); CDV36_004482 (Peptidase_S8 domain-containing protein); CDV36_004261 (BHLH domain-containing protein); CDV36_003068 (Rhomboid protein 2); CDV36_001784 (Peptidase_S8 domain-containing protein) -> Mixed, incl. Myc-type, basic helix-loop-helix (bHLH) domain, and Dsc E3 ubiquitin ligase complex
CDV36_016014 (Uncharacterized protein); CDV36_015303 (BHLH domain-containing protein); CDV36_013780 (Peptidase_S8 domain-containing protein); CDV36_013225 (BHLH domain-containing protein); CDV36_011936 (BHLH domain-containing protein); CDV36_011339 (BHLH domain-containing protein); CDV36_010761 (BHLH domain-containing protein); CDV36_010247 (BHLH domain-containing protein); CDV36_010058 (SSD domain-containing protein); CDV36_009088 (BHLH domain-containing protein); CDV36_004557 (BHLH domain-containing protein); CDV36_004261 (BHLH domain-containing protein) -> Myc-type, basic helix-loop-helix (bHLH) domain, and Lysosome organization
CDV36_015377 (Histone H2A); CDV36_012256 (Histone H3); CDV36_012255 (Histone H4); CDV36_002408 (Histone H2A); CDV36_002407 (Histone H2B) -> Nucleosome core
CDV36_013780 (Peptidase_S8 domain-containing protein); CDV36_011936 (BHLH domain-containing protein); CDV36_010247 (BHLH domain-containing protein); CDV36_010058 (SSD domain-containing protein); CDV36_009088 (BHLH domain-containing protein); CDV36_004557 (BHLH domain-containing protein) -> Myc-type, basic helix-loop-helix (bHLH) domain, and Lysosome organization
CDV36_013642 (DUF1746 domain-containing protein); CDV36_012984 (Rhomboid domain-containing protein); CDV36_012411 (Uncharacterized protein); CDV36_011572 (Uncharacterized protein); CDV36_008238 (RING-type domain-containing protein); CDV36_003068 (Rhomboid protein 2) -> Dsc E3 ubiquitin ligase complex, and Lumenal side of endoplasmic reticulum membrane
CDV36_012043 (Uncharacterized protein); CDV36_011130 (Uncharacterized protein); CDV36_011084 (Uncharacterized protein); CDV36_011131 (Peptidase_S8 domain-containing protein); CDV36_010109 (Uncharacterized protein); CDV36_010110 (Peptidase_S8 domain-containing protein); CDV36_003674 (Uncharacterized protein); CDV36_003350 (Uncharacterized protein); CDV36_003349 (Peptidase_S8 domain-containing protein); CDV36_001594 (Uncharacterized protein) -> Mixed, incl. Subtilase family, and PD-(D/E)XK nuclease-like
CDV36_011084 (Uncharacterized protein); CDV36_010109 (Uncharacterized protein); CDV36_010110 (Peptidase_S8 domain-containing protein); CDV36_003350 (Uncharacterized protein); CDV36_003349 (Peptidase_S8 domain-containing protein) -> Subtilase family, and PD-(D/E)XK nuclease-like
CDV36_016254 (Uncharacterized protein); CDV36_016080 (Bilirubin oxidase); CDV36_014811 (Uncharacterized protein); CDV36_014565 (Uncharacterized protein); CDV36_014566 (Response regulatory domain-containing protein); CDV36_014047 (Peroxidase); CDV36_013938 (Uncharacterized protein); CDV36_013741 (PAS domain-containing protein); CDV36_013691 (Uncharacterized protein); CDV36_013368 (Uncharacterized protein); CDV36_013292 (Peroxisomal biogenesis factor 2); CDV36_012874 (Cutinase gene palindrome-binding protein); CDV36_012244 (PAS domain-containing protein); CDV36_012127 (Uncharacterized protein); CDV36_011087 (Uncharacterized protein); CDV36_011072 (Uncharacterized protein); CDV36_010649 (HMA domain-containing protein); CDV36_009118 (C3H1-type domain-containing protein); CDV36_008639 (Uncharacterized protein); CDV36_008714 (Uncharacterized protein); CDV36_008625 (Uncharacterized protein); CDV36_008268 (Uncharacterized protein); CDV36_008017 (Uncharacterized protein); CDV36_008269 (Uncharacterized protein); CDV36_007830 (Uncharacterized protein); CDV36_007730 (Uncharacterized protein); CDV36_006743 (Uncharacterized protein); CDV36_006060 (Uncharacterized protein); CDV36_006040 (HMA domain-containing protein); CDV36_005233 (Uncharacterized protein); CDV36_004899 (Uncharacterized protein); CDV36_004871 (Uncharacterized protein); CDV36_004112 (Glyco_hydro_79C domain-containing protein); CDV36_003958 (Uncharacterized protein); CDV36_003764 (Solute carrier family 40 protein); CDV36_003636 (Uncharacterized protein); CDV36_003135 (Uncharacterized protein); CDV36_002929 (Ferrochelatase); CDV36_002789 (Uncharacterized protein); CDV36_002644 (HMA domain-containing protein); CDV36_003083 (Uncharacterized protein); CDV36_002448 (Solute carrier family 40 protein); CDV36_001654 (HMA domain-containing protein); CDV36_000622 (HMA domain-containing protein); CDV36_000441 (Uncharacterized protein); CDV36_000346 (Uncharacterized protein); CDV36_000347 (Uncharacterized protein); CDV36_000287 (Uncharacterized protein) -> Mixed, incl. Multicopper oxidase, and Copper ion transmembrane transport
CDV36_016254 (Uncharacterized protein); CDV36_016080 (Bilirubin oxidase); CDV36_014811 (Uncharacterized protein); CDV36_014047 (Peroxidase); CDV36_013938 (Uncharacterized protein); CDV36_013691 (Uncharacterized protein); CDV36_013368 (Uncharacterized protein); CDV36_013292 (Peroxisomal biogenesis factor 2); CDV36_012127 (Uncharacterized protein); CDV36_011087 (Uncharacterized protein); CDV36_011072 (Uncharacterized protein); CDV36_010649 (HMA domain-containing protein); CDV36_009118 (C3H1-type domain-containing protein); CDV36_008639 (Uncharacterized protein); CDV36_008714 (Uncharacterized protein); CDV36_008268 (Uncharacterized protein); CDV36_008017 (Uncharacterized protein); CDV36_008269 (Uncharacterized protein); CDV36_007830 (Uncharacterized protein); CDV36_007730 (Uncharacterized protein); CDV36_006743 (Uncharacterized protein); CDV36_006060 (Uncharacterized protein); CDV36_006040 (HMA domain-containing protein); CDV36_005233 (Uncharacterized protein); CDV36_004899 (Uncharacterized protein); CDV36_004871 (Uncharacterized protein); CDV36_004112 (Glyco_hydro_79C domain-containing protein); CDV36_003958 (Uncharacterized protein); CDV36_003764 (Solute carrier family 40 protein); CDV36_003636 (Uncharacterized protein); CDV36_003135 (Uncharacterized protein); CDV36_002929 (Ferrochelatase); CDV36_002789 (Uncharacterized protein); CDV36_002644 (HMA domain-containing protein); CDV36_002448 (Solute carrier family 40 protein); CDV36_001654 (HMA domain-containing protein); CDV36_000622 (HMA domain-containing protein); CDV36_000441 (Uncharacterized protein); CDV36_000346 (Uncharacterized protein); CDV36_000347 (Uncharacterized protein); CDV36_000287 (Uncharacterized protein) -> Multicopper oxidase, and Copper ion transmembrane transport
CDV36_014047 (Peroxidase); CDV36_013938 (Uncharacterized protein); CDV36_013691 (Uncharacterized protein); CDV36_013368 (Uncharacterized protein); CDV36_013292 (Peroxisomal biogenesis factor 2); CDV36_011087 (Uncharacterized protein); CDV36_011072 (Uncharacterized protein); CDV36_010649 (HMA domain-containing protein); CDV36_009118 (C3H1-type domain-containing protein); CDV36_008714 (Uncharacterized protein); CDV36_008268 (Uncharacterized protein); CDV36_008017 (Uncharacterized protein); CDV36_008269 (Uncharacterized protein); CDV36_007830 (Uncharacterized protein); CDV36_006060 (Uncharacterized protein); CDV36_006040 (HMA domain-containing protein); CDV36_005233 (Uncharacterized protein); CDV36_004899 (Uncharacterized protein); CDV36_004871 (Uncharacterized protein); CDV36_004112 (Glyco_hydro_79C domain-containing protein); CDV36_003958 (Uncharacterized protein); CDV36_003764 (Solute carrier family 40 protein); CDV36_003636 (Uncharacterized protein); CDV36_003135 (Uncharacterized protein); CDV36_002929 (Ferrochelatase); CDV36_002789 (Uncharacterized protein); CDV36_002644 (HMA domain-containing protein); CDV36_002448 (Solute carrier family 40 protein); CDV36_001654 (HMA domain-containing protein); CDV36_000622 (HMA domain-containing protein); CDV36_000441 (Uncharacterized protein); CDV36_000346 (Uncharacterized protein); CDV36_000347 (Uncharacterized protein); CDV36_000287 (Uncharacterized protein) -> Multicopper oxidase, and Heavy metal-associated domain, HMA
CDV36_014047 (Peroxidase); CDV36_013691 (Uncharacterized protein); CDV36_013368 (Uncharacterized protein); CDV36_011087 (Uncharacterized protein); CDV36_011072 (Uncharacterized protein); CDV36_009118 (C3H1-type domain-containing protein); CDV36_008714 (Uncharacterized protein); CDV36_008268 (Uncharacterized protein); CDV36_008017 (Uncharacterized protein); CDV36_008269 (Uncharacterized protein); CDV36_007830 (Uncharacterized protein); CDV36_006060 (Uncharacterized protein); CDV36_006040 (HMA domain-containing protein); CDV36_004899 (Uncharacterized protein); CDV36_004871 (Uncharacterized protein); CDV36_004112 (Glyco_hydro_79C domain-containing protein); CDV36_003764 (Solute carrier family 40 protein); CDV36_002929 (Ferrochelatase); CDV36_002789 (Uncharacterized protein); CDV36_002448 (Solute carrier family 40 protein); CDV36_000441 (Uncharacterized protein); CDV36_000346 (Uncharacterized protein); CDV36_000347 (Uncharacterized protein) -> Multicopper oxidase, and Iron ion transmembrane transport
CDV36_013691 (Uncharacterized protein); CDV36_009118 (C3H1-type domain-containing protein); CDV36_008268 (Uncharacterized protein); CDV36_008269 (Uncharacterized protein); CDV36_007830 (Uncharacterized protein); CDV36_004899 (Uncharacterized protein); CDV36_002929 (Ferrochelatase); CDV36_002789 (Uncharacterized protein); CDV36_000441 (Uncharacterized protein); CDV36_000346 (Uncharacterized protein); CDV36_000347 (Uncharacterized protein) -> Multicopper oxidase, copper-binding site, and Ferroxidase complex
CDV36_013691 (Uncharacterized protein); CDV36_007830 (Uncharacterized protein); CDV36_004899 (Uncharacterized protein); CDV36_002929 (Ferrochelatase); CDV36_000441 (Uncharacterized protein) -> Multicopper oxidase, copper-binding site, and Ferrochelatase
CDV36_013368 (Uncharacterized protein); CDV36_008714 (Uncharacterized protein); CDV36_004871 (Uncharacterized protein); CDV36_004112 (Glyco_hydro_79C domain-containing protein); CDV36_003764 (Solute carrier family 40 protein) -> Peptide hormone binding, and Multicopper oxidase
CDV36_013938 (Uncharacterized protein); CDV36_013292 (Peroxisomal biogenesis factor 2); CDV36_010649 (HMA domain-containing protein); CDV36_005233 (Uncharacterized protein); CDV36_003958 (Uncharacterized protein); CDV36_003636 (Uncharacterized protein); CDV36_003135 (Uncharacterized protein); CDV36_002644 (HMA domain-containing protein); CDV36_001654 (HMA domain-containing protein); CDV36_000622 (HMA domain-containing protein); CDV36_000287 (Uncharacterized protein) -> Heavy metal-associated domain, HMA, and Peroxisome biogenesis factor 2/10
CDV36_013938 (Uncharacterized protein); CDV36_010649 (HMA domain-containing protein); CDV36_003636 (Uncharacterized protein); CDV36_003135 (Uncharacterized protein); CDV36_002644 (HMA domain-containing protein); CDV36_000622 (HMA domain-containing protein) -> Heavy metal-associated domain, HMA
CDV36_014811 (Uncharacterized protein); CDV36_012127 (Uncharacterized protein); CDV36_008639 (Uncharacterized protein); CDV36_007730 (Uncharacterized protein); CDV36_006743 (Uncharacterized protein) -> Ctr copper transporter
CDV36_014565 (Uncharacterized protein); CDV36_014566 (Response regulatory domain-containing protein); CDV36_013741 (PAS domain-containing protein); CDV36_012874 (Cutinase gene palindrome-binding protein); CDV36_012244 (PAS domain-containing protein); CDV36_008625 (Uncharacterized protein); CDV36_003083 (Uncharacterized protein) -> Mixed, incl. Photoreceptor activity, and Zinc finger binding to DNA consensus sequence [AT]GATA[AG]
CDV36_015254 (Uncharacterized protein); CDV36_013578 (Uncharacterized protein); CDV36_012891 (Uncharacterized protein); CDV36_012374 (ZT_dimer domain-containing protein); CDV36_010023 (F-box domain-containing protein); CDV36_009546 (Uncharacterized protein); CDV36_008010 (Uncharacterized protein); CDV36_007561 (Uncharacterized protein); CDV36_005770 (F-box domain-containing protein); CDV36_005013 (Uncharacterized protein); CDV36_002653 (Uncharacterized protein) -> Cation efflux protein, and Zinc ion homeostasis
CDV36_010023 (F-box domain-containing protein); CDV36_009546 (Uncharacterized protein); CDV36_008010 (Uncharacterized protein); CDV36_007561 (Uncharacterized protein); CDV36_005013 (Uncharacterized protein) -> Zinc ion import into organelle, and ZIP Zinc transporter
CDV36_016577 (Uncharacterized protein); CDV36_016560 (Uncharacterized protein); CDV36_016559 (Uncharacterized protein); CDV36_016491 (Uncharacterized protein); CDV36_016470 (Lactamase_B domain-containing protein); CDV36_016391 (Protein kinase domain-containing protein); CDV36_015870 (Uncharacterized protein); CDV36_015838 (Uncharacterized protein); CDV36_015742 (Uncharacterized protein); CDV36_015603 (Uncharacterized protein); CDV36_015532 (Uncharacterized protein); CDV36_015451 (Lactamase_B domain-containing protein); CDV36_015441 (Dynamin-type G domain-containing protein); CDV36_014966 (Uncharacterized protein); CDV36_014872 (Uncharacterized protein); CDV36_015117 (AB hydrolase-1 domain-containing protein); CDV36_014738 (Uncharacterized protein); MDM34 (Mitochondrial distribution and morphology protein 34); CDV36_013998 (APH domain-containing protein); CDV36_013952 (Uncharacterized protein); CDV36_013711 (F-box domain-containing protein); CDV36_013118 (Uncharacterized protein); MMM1 (Maintenance of mitochondrial morphology protein 1); CDV36_012132 (Uncharacterized protein); CDV36_012298 (Mitochondrial division protein 1); CDV36_012183 (Uncharacterized protein); CDV36_011661 (Uncharacterized protein); CDV36_011056 (Uncharacterized protein); CDV36_011009 (Uncharacterized protein); CDV36_010798 (Uncharacterized protein); CDV36_010689 (Uncharacterized protein); CDV36_010447 (Uncharacterized protein); CDV36_010184 (Uncharacterized protein); CDV36_009559 (WLM domain-containing protein); CDV36_009427 (Lactamase_B domain-containing protein); CDV36_009309 (Mitochondrial Rho GTPase); CDV36_009557 (Amidase domain-containing protein); CDV36_009264 (Uncharacterized protein); MDM12 (Mitochondrial distribution and morphology protein 12); CDV36_008492 (Uncharacterized protein); CDV36_008493 (Uncharacterized protein); CDV36_008635 (Uncharacterized protein); CDV36_008245 (Vacuolar protein sorting-associated protein 1); CDV36_007601 (Uncharacterized protein); MDM10 (Mitochondrial distribution and morphology protein 10); CDV36_006946 (Amidase domain-containing protein); CDV36_005299 (Amidase domain-containing protein); CDV36_005108 (Lactamase_B domain-containing protein); CDV36_004089 (Uncharacterized protein); CDV36_002925 (Mitochondrial fission 1 protein); CDV36_001540 (Uncharacterized protein); CDV36_001631 (Sensitive to high expression protein 9, mitochondrial); CDV36_001137 (PRELI/MSF1 domain-containing protein); CDV36_000940 (HRXXH domain-containing protein); CDV36_001126 (PRELI/MSF1 domain-containing protein) -> Mixed, incl. ERMES complex, and Zinc influx into cells by the SLC39 gene family
CDV36_016577 (Uncharacterized protein); CDV36_016560 (Uncharacterized protein); CDV36_016559 (Uncharacterized protein); CDV36_016491 (Uncharacterized protein); CDV36_016391 (Protein kinase domain-containing protein); CDV36_015870 (Uncharacterized protein); CDV36_015838 (Uncharacterized protein); CDV36_015742 (Uncharacterized protein); CDV36_015603 (Uncharacterized protein); CDV36_015532 (Uncharacterized protein); CDV36_015451 (Lactamase_B domain-containing protein); CDV36_015441 (Dynamin-type G domain-containing protein); CDV36_014966 (Uncharacterized protein); CDV36_014872 (Uncharacterized protein); CDV36_014738 (Uncharacterized protein); MDM34 (Mitochondrial distribution and morphology protein 34); CDV36_013998 (APH domain-containing protein); CDV36_013952 (Uncharacterized protein); CDV36_013118 (Uncharacterized protein); MMM1 (Maintenance of mitochondrial morphology protein 1); CDV36_012132 (Uncharacterized protein); CDV36_012298 (Mitochondrial division protein 1); CDV36_012183 (Uncharacterized protein); CDV36_011661 (Uncharacterized protein); CDV36_010798 (Uncharacterized protein); CDV36_010689 (Uncharacterized protein); CDV36_010447 (Uncharacterized protein); CDV36_010184 (Uncharacterized protein); CDV36_009309 (Mitochondrial Rho GTPase); CDV36_009264 (Uncharacterized protein); MDM12 (Mitochondrial distribution and morphology protein 12); CDV36_008492 (Uncharacterized protein); CDV36_008493 (Uncharacterized protein); CDV36_008245 (Vacuolar protein sorting-associated protein 1); CDV36_007601 (Uncharacterized protein); MDM10 (Mitochondrial distribution and morphology protein 10); CDV36_005108 (Lactamase_B domain-containing protein); CDV36_004089 (Uncharacterized protein); CDV36_002925 (Mitochondrial fission 1 protein); CDV36_001540 (Uncharacterized protein); CDV36_000940 (HRXXH domain-containing protein) -> ERMES complex, and Zinc influx into cells by the SLC39 gene family
CDV36_016577 (Uncharacterized protein); CDV36_016560 (Uncharacterized protein); CDV36_016559 (Uncharacterized protein); CDV36_016491 (Uncharacterized protein); CDV36_016391 (Protein kinase domain-containing protein); CDV36_015870 (Uncharacterized protein); CDV36_015838 (Uncharacterized protein); CDV36_015742 (Uncharacterized protein); CDV36_015441 (Dynamin-type G domain-containing protein); CDV36_014966 (Uncharacterized protein); CDV36_014738 (Uncharacterized protein); MDM34 (Mitochondrial distribution and morphology protein 34); CDV36_013998 (APH domain-containing protein); MMM1 (Maintenance of mitochondrial morphology protein 1); CDV36_012132 (Uncharacterized protein); CDV36_012298 (Mitochondrial division protein 1); CDV36_012183 (Uncharacterized protein); CDV36_011661 (Uncharacterized protein); CDV36_009309 (Mitochondrial Rho GTPase); MDM12 (Mitochondrial distribution and morphology protein 12); CDV36_008492 (Uncharacterized protein); CDV36_008493 (Uncharacterized protein); CDV36_008245 (Vacuolar protein sorting-associated protein 1); CDV36_007601 (Uncharacterized protein); MDM10 (Mitochondrial distribution and morphology protein 10); CDV36_004089 (Uncharacterized protein); CDV36_002925 (Mitochondrial fission 1 protein); CDV36_001540 (Uncharacterized protein); CDV36_000940 (HRXXH domain-containing protein) -> ERMES complex, and Zinc ion import across plasma membrane
CDV36_016577 (Uncharacterized protein); CDV36_016560 (Uncharacterized protein); CDV36_016491 (Uncharacterized protein); CDV36_015870 (Uncharacterized protein); CDV36_015838 (Uncharacterized protein); CDV36_015441 (Dynamin-type G domain-containing protein); CDV36_014738 (Uncharacterized protein); MDM34 (Mitochondrial distribution and morphology protein 34); CDV36_013998 (APH domain-containing protein); MMM1 (Maintenance of mitochondrial morphology protein 1); CDV36_012132 (Uncharacterized protein); CDV36_012298 (Mitochondrial division protein 1); CDV36_012183 (Uncharacterized protein); CDV36_011661 (Uncharacterized protein); CDV36_009309 (Mitochondrial Rho GTPase); MDM12 (Mitochondrial distribution and morphology protein 12); CDV36_008245 (Vacuolar protein sorting-associated protein 1); CDV36_007601 (Uncharacterized protein); MDM10 (Mitochondrial distribution and morphology protein 10); CDV36_004089 (Uncharacterized protein); CDV36_002925 (Mitochondrial fission 1 protein) -> ERMES complex, and Dynamin-type guanine nucleotide-binding (G) domain
CDV36_014770 (Histone acetyltransferase type B subunit 2); CDV36_012384 (Histone H3-like centromeric protein hH3v); CDV36_009852 (Histone acetyltransferase type B catalytic subunit); CDV36_004013 (SHNi-TPR domain-containing protein); CDV36_002421 (Histone H4) -> Mixed, incl. Histone H4, and Histone H3/CENP-A
